Glycerophospholipid metabolism in Persicimonas caeni

Class: Membrane lipid metabolism. Proteins placed by automatic annotation (unreviewed entries).

Member: glycerol-3-phosphate dehydrogenase [NAD(P)(+)] (EC 1.1.1.94); glycerol-3-phosphate dehydrogenase (NAD(+)) (EC 1.1.1.8). Genes: gpsA (FIV42_11180, A0A4Y6PSS9)
  sn-glycerol 3-phosphate + NAD(+) = dihydroxyacetone phosphate + NADH + H(+) [RHEA:11092]
  sn-glycerol 3-phosphate + NADP(+) = dihydroxyacetone phosphate + NADPH + H(+) [RHEA:11096]
